Membrane Lipid Metabolism in Asaia bogorensis NBRC 16594
Subsystem of EMBL GEMs Asaia bogorensis NBRC 16594, a genome-scale metabolic model of Asaia bogorensis NBRC 16594. It holds 33 reactions and 12 genes.
The model file names no subsystems; reactions are grouped by the subsystem or pathway that their identifiers have in BiGG, VMH, KEGG or MetaCyc, so a group may be only a fragment of its pathway.

reaction | equation | compartment | EC | gene rule | PMID
ACACT3r: Acetyl-CoA C-acyltransferase (hexanoyl-CoA) (r) | Acetyl-CoA + Hexanoyl-CoA (n-C6:0CoA) <=> 3-Oxooctanoyl-CoA + CoA | cytosol | 2.3.1.9 | - | -
HACD3: 3-hydroxyacyl-CoA dehydrogenase (3-oxooctanoyl-CoA) | 3-Oxooctanoyl-CoA + H+ + NADH <=> (S)-3-Hydroxyoctanoyl-CoA + NAD+ | cytosol | 1.1.1.35 | Asbog_RS04745 [WP_062164263_1] | -
HACD3i: 3-hydroxyacyl-CoA dehydrogenase (3-oxooctanoyl-CoA) | (S)-3-Hydroxyoctanoyl-CoA + NAD+ => 3-Oxooctanoyl-CoA + H+ + NADH | cytosol | 1.1.1.35 | WP_062165934.1 | -
ACACT6r: Acetyl-CoA C-acyltransferase (dodecanoyl-CoA) (r) | Acetyl-CoA + Dodecanoyl-CoA (n-C12:0CoA) <=> 3-Oxotetradecanoyl-CoA + CoA | cytosol | 2.3.1.9 | - | -
HACD6: 3-hydroxyacyl-CoA dehydrogenase (3-oxotetradecanoyl-CoA) | 3-Oxotetradecanoyl-CoA + H+ + NADH <=> (S)-3-Hydroxytetradecanoyl-CoA + NAD+ | cytosol | 1.1.1.35 | Asbog_RS04745 [WP_062164263_1] | -
ECOAH6: 3-hydroxyacyl-CoA dehydratase (3-hydroxytetradecanoyl-CoA) | (S)-3-Hydroxytetradecanoyl-CoA <=> H2O + Trans-Tetradec-2-enoyl-CoA | cytosol | 4.2.1.74 | - | -
CTECOAI6: 3-cis-2-trans-enoyl-CoA isomerase | Tetradecenoyl-CoA (n-C14:1CoA) <=> Trans-Tetradec-2-enoyl-CoA | cytosol | 5.3.3.8 | WP_062165934.1 | -
HACD6i: 3-hydroxyacyl-CoA dehydrogenase (3-oxotetradecanoyl-CoA) | (S)-3-Hydroxytetradecanoyl-CoA + NAD+ => 3-Oxotetradecanoyl-CoA + H+ + NADH | cytosol | 1.1.1.35 | WP_062165934.1 | -
ACCOAC: Acetyl-CoA carboxylase | Acetyl-CoA + ATP + Bicarbonate => ADP + H+ + Malonyl-CoA + Phosphate | cytosol | 6.4.1.2 | Asbog_RS10370 [WP_023979561_1] and accD [WP_062163697_1] and Asbog_RS09450 [WP_062164959_1] and accC [WP_062165080_1] | -
MCOATA: Malonyl-CoA-ACP transacylase | Acyl carrier protein + Malonyl-CoA <=> CoA + Malonyl-[acyl-carrier protein] | cytosol | 2.3.1.86 | fabD [WP_062164244_1] | -
KAS14: Beta-ketoacyl-ACP synthase | Acetyl-ACP + H+ + Malonyl-[acyl-carrier protein] => Acyl carrier protein + Acetoacetyl-ACP + CO2 | cytosol | 2.3.1.86 | fabF [WP_023978089_1] or Asbog_RS05275 [WP_062164338_1] | -
ACOATA: Acetyl-CoA ACP transacylase | Acyl carrier protein + Acetyl-CoA <=> Acetyl-ACP + CoA | cytosol | 2.3.1.86 | fabF [WP_023978089_1] or Asbog_RS05275 [WP_062164338_1] or (Asbog_RS04585 [WP_023978090_1] and Asbog_RS05275 [WP_062164338_1]) | -
KAS15: Beta-ketoacyl-ACP synthase (2) | Acetyl-CoA + H+ + Malonyl-[acyl-carrier protein] => Acetoacetyl-ACP + CO2 + CoA | cytosol | 2.3.1.180 | fabF [WP_023978089_1] or Asbog_RS05275 [WP_062164338_1] | -
KAS16: 3-hydroxy-myristoyl-ACP synthesis | Dodecanoyl-ACP (n-C12:0ACP) + 2 H+ + Malonyl-[acyl-carrier protein] + NADPH => (R)-3-Hydroxytetradecanoyl-[acyl-carrier protein] + Acyl carrier protein + CO2 + NADP+ | cytosol | - | fabF [WP_023978089_1] and fabG [WP_062165708_1] | -
MACPD: Malonyl-ACP decarboxylase | H+ + Malonyl-[acyl-carrier protein] => Acetyl-ACP + CO2 | cytosol | 4.1.1.87 | fabF [WP_023978089_1] or Asbog_RS05275 [WP_062164338_1] | -
ACOAD7f: Acyl-CoA dehydrogenase (hexadecanoyl-CoA) | FAD + Palmitoyl-CoA (n-C16:0CoA) <=> FADH2 + Trans-Hexadec-2-enoyl-CoA | cytosol | 1.3.99.3 | - | -
CTECOAI7: 3-cis-2-trans-enoyl-CoA isomerase | Hexadecenoyl-CoA (n-C16:1CoA) <=> Trans-Hexadec-2-enoyl-CoA | cytosol | 5.3.3.8 | WP_062165934.1 | -
ACOAD8f: Acyl-CoA dehydrogenase (octadecanoyl-CoA) | FAD + Stearoyl-CoA (n-C18:0CoA) <=> FADH2 + Trans-Octadec-2-enoyl-CoA | cytosol | - | - | -
CTECOAI8: 3-cis-2-trans-enoyl-CoA isomerase | Octadecenoyl-CoA (n-C18:1CoA) <=> Trans-Octadec-2-enoyl-CoA | cytosol | 5.3.3.8 | WP_062165934.1 | -
CDAPPA_EC: CDP-Diacylglycerol pyrophostatase (Ecoli) | H2O + 0.02 CDPdiacylglycerol (E coli) => CMP + 2 H+ + 0.02 Phosphatidate (E.coli) | cytosol | - | - | -
DASYN_EC: CDP-Diacylglycerol synthetase (Ecoli) | CTP + H+ + 0.02 Phosphatidate (E.coli) <=> Diphosphate + 0.02 CDPdiacylglycerol (E coli) | cytosol | - | Asbog_RS09345 [WP_062164946_1] | -
HACD1: 3-hydroxyacyl-CoA dehydrogenase (acetoacetyl-CoA) | Acetoacetyl-CoA + H+ + NADH <=> (S)-3-Hydroxybutanoyl-CoA + NAD+ | cytosol | 1.1.1.35 | Asbog_RS04745 [WP_062164263_1] | -
HACD1i: 3-hydroxyacyl-CoA dehydrogenase (acetoacetyl-CoA) | (S)-3-Hydroxybutanoyl-CoA + NAD+ => Acetoacetyl-CoA + H+ + NADH | cytosol | 1.1.1.35 | WP_062165934.1 | -
HACD2: 3-hydroxyacyl-CoA dehydrogenase (3-oxohexanoyl-CoA) | 3-Oxohexanoyl-CoA + H+ + NADH <=> (S)-3-Hydroxyhexanoyl-CoA + NAD+ | cytosol | 1.1.1.35 | Asbog_RS04745 [WP_062164263_1] | -
HACD2i: 3-hydroxyacyl-CoA dehydrogenase (3-oxohexanoyl-CoA) | (S)-3-Hydroxyhexanoyl-CoA + NAD+ => 3-Oxohexanoyl-CoA + H+ + NADH | cytosol | 1.1.1.35 | WP_062165934.1 | -
HACD4: 3-hydroxyacyl-CoA dehydrogenase (3-oxodecanoyl-CoA) | 3-Oxodecanoyl-CoA + H+ + NADH <=> (S)-3-Hydroxydecanoyl-CoA + NAD+ | cytosol | 1.1.1.35 | Asbog_RS04745 [WP_062164263_1] | -
HACD4i: 3-hydroxyacyl-CoA dehydrogenase (3-oxodecanoyl-CoA) | (S)-3-Hydroxydecanoyl-CoA + NAD+ => 3-Oxodecanoyl-CoA + H+ + NADH | cytosol | 1.1.1.35 | WP_062165934.1 | -
HACD5: 3-hydroxyacyl-CoA dehydrogenase (3-oxododecanoyl-CoA) | 3-Oxododecanoyl-CoA + H+ + NADH <=> (S)-3-Hydroxydodecanoyl-CoA + NAD+ | cytosol | 1.1.1.35 | Asbog_RS04745 [WP_062164263_1] | -
HACD5i: 3-hydroxyacyl-CoA dehydrogenase (3-oxododecanoyl-CoA) | (S)-3-Hydroxydodecanoyl-CoA + NAD+ => 3-Oxododecanoyl-CoA + H+ + NADH | cytosol | 1.1.1.35 | WP_062165934.1 | -
HACD7: 3-hydroxyacyl-CoA dehydrogenase (3-oxohexadecanoyl-CoA) | 3-Oxohexadecanoyl-CoA + H+ + NADH <=> (S)-3-Hydroxyhexadecanoyl-CoA + NAD+ | cytosol | 1.1.1.35 | Asbog_RS04745 [WP_062164263_1] | -
HACD7i: 3-hydroxyacyl-CoA dehydrogenase (3-oxohexadecanoyl-CoA) | (S)-3-Hydroxyhexadecanoyl-CoA + NAD+ => 3-Oxohexadecanoyl-CoA + H+ + NADH | cytosol | 1.1.1.35 | WP_062165934.1 | -
HACD8: 3-hydroxyacyl-CoA dehydrogenase (3-oxooctadecanoyl-CoA), peroxisomal | 3-Oxooctadecanoyl-CoA + H+ + NADH <=> (S)-3-Hydroxyoctadecanoyl-CoA + NAD+ | cytosol | 1.1.1.35 | Asbog_RS04745 [WP_062164263_1] | -
HACD8i: 3-hydroxyacyl-CoA dehydrogenase (3-oxooctadecanoyl-CoA) | (S)-3-Hydroxyoctadecanoyl-CoA + NAD+ => 3-Oxooctadecanoyl-CoA + H+ + NADH | cytosol | 1.1.1.35 | WP_062165934.1 | -